CTP biosynthesis via de novo pathway in Ifrita kowaldi

Class: Pyrimidine metabolism. Proteins placed by automatic annotation (unreviewed entries).

Sub-pathway: CTP from UDP
Step 2 of 2: CTP synthase (glutamine hydrolyzing) (EC 6.3.4.2). Genes: Ctps2 (IFRKOW_R09603, A0A7K6P878), Ctps1 (IFRKOW_R12854, A0A7K6PC21)
  UTP + L-glutamine + ATP + H2O = CTP + L-glutamate + ADP + phosphate + 2 H(+) [RHEA:26426]
